Tricarboxylic acid cycle in Methanofollis aquaemaris

Class: Carbohydrate metabolism. Proteins placed by automatic annotation (unreviewed entries).

Sub-pathway: succinate from succinyl-CoA (ligase route)
Step 1 of 1: succinate--CoA ligase (ADP-forming) (EC 6.2.1.5); succinate--CoA ligase (GDP-forming) (EC 6.2.1.4). Genes: sucC (RJ40_11660, A0A8A3S7J3), sucD (RJ40_11655, A0A8A3S8Y0)
  succinate + ATP + CoA = succinyl-CoA + ADP + phosphate [RHEA:17661]
  GTP + succinate + CoA = succinyl-CoA + GDP + phosphate [RHEA:22120]
